Pathway: Phosphotransferase system (PTS) - Kineococcus radiotolerans
KEGG pathway kra02060
Organism: Kineococcus radiotolerans (Prokaryotes > Bacteria > Actinomycetota > Kineococcus)
The steps and any description are KEGG's general ones. This genome's genes are matched to them by orthology.
Class: Environmental Information Processing > Membrane transport

[Interactions and regulation (reference wiring, genes placed by orthology)]
  Key: -> activation, -| inhibition, => induced expression, =| repressed expression, --- binding, -+- dissociation, ..> indirect effect, -/- lost interaction, ... state change.
  Krad_1540 [ptsI] -> Krad_1539 [ptsH] (phosphorylation)
  Krad_1536 [fruK] is linked to beta-D-Fructose 1,6-bisphosphate (relation type not given)

[Genes]
  Krad_1540: phosphoenolpyruvate-protein phosphotransferase [K08483; EC 2.7.3.9]
  Krad_1539: Phosphotransferase system, phosphocarrier protein HPr [K02784]
  Krad_1536: PfkB domain protein [K00882; EC 2.7.1.56]
